Clusters of the STRING functional association network
Organism: Kingella kingae
Each line gives the genes, then the name.

rsmI, CRZ19580.1, CRZ19581.1, yadG, CRZ19583.1 -> Mixed, incl. ABC-2 transporter, and rRNA 2-O-methylation
CRZ21352.1, frp-2, CRZ21355.1, CRZ21356.1, CRZ21357.1, CRZ21358.1 -> Mixed, incl. Nitrotoluene catabolic process, and DDE transposase sub-family
nrdB, ndk, nrdA, adk, tmk-2 -> Ribonucleoside-diphosphate reductase complex, and Nucleobase-containing compound kinase activity
galU, lipA, lipB, CRZ19606.1, lpsA, CRZ19755.1, chuW, ctrA, ctrB, ctrC, ctrD, galE, pseB, rfbD, CRZ20065.1, CRZ20066.1, CRZ20067.1, CRZ20068.1, yqiK, cobD, CRZ20072.1, CRZ20075.1, tehB, rmlB, CRZ20343.1, rmlD, rmlA, rmlC, CRZ20481.1, trmU, CRZ20655.1, pamA, rfbD-2, CRZ20666.1, CRZ20667.1, CRZ20668.1, CRZ20669.1, CRZ20671.1, grxB, CRZ21057.1, CRZ21058.1, CRZ21059.1, pseF, pseI, CRZ21078.1, CRZ21079.1, flmB, CRZ21286.1, CRZ21324.1, lsgF, wecA -> Mixed, incl. O-Antigen nucleotide sugar biosynthesis, and Polysaccharide biosynthetic process
galU, lipA, lipB, CRZ19606.1, lpsA, CRZ19755.1, chuW, ctrA, ctrB, ctrC, ctrD, galE, pseB, rfbD, tehB, rmlB, CRZ20343.1, rmlD, rmlA, rmlC, CRZ20481.1, trmU, CRZ20655.1, pamA, rfbD-2, CRZ20666.1, CRZ20667.1, CRZ20668.1, CRZ20669.1, CRZ20671.1, grxB, CRZ21057.1, CRZ21058.1, CRZ21059.1, pseF, pseI, CRZ21078.1, CRZ21079.1, flmB, CRZ21286.1, CRZ21324.1, lsgF, wecA -> Mixed, incl. O-Antigen nucleotide sugar biosynthesis, and Polysaccharide transport
galU, lpsA, CRZ19755.1, chuW, galE, pseB, rfbD, tehB, rmlB, rmlD, rmlA, rmlC, pamA, rfbD-2, CRZ20666.1, CRZ20667.1, CRZ20668.1, CRZ20669.1, CRZ20671.1, grxB, CRZ21057.1, CRZ21058.1, CRZ21059.1, pseF, pseI, CRZ21078.1, CRZ21079.1, flmB -> O-Antigen nucleotide sugar biosynthesis, and Polysaccharide biosynthetic process
galU, lpsA, CRZ19755.1, chuW, galE, pseB, rfbD, rmlB, rmlD, rmlA, rmlC, CRZ21057.1, CRZ21058.1, CRZ21059.1, pseF, pseI, CRZ21078.1, CRZ21079.1, flmB -> Mixed, incl. O-Antigen nucleotide sugar biosynthesis, and Coproporphyrinogen dehydrogenase activity
galU, lpsA, CRZ19755.1, chuW, galE, rfbD, rmlB, rmlD, rmlA, rmlC, CRZ21078.1, CRZ21079.1 -> Mixed, incl. Polyketide sugar unit biosynthesis, and NAD(P)-binding domain
rfbD, rmlB, rmlD, rmlA, rmlC -> Polyketide sugar unit biosynthesis
lpsA, CRZ19755.1, chuW, CRZ21078.1, CRZ21079.1 -> Mixed, incl. Coproporphyrinogen dehydrogenase activity, and NAD(P)-binding domain
pseB, CRZ21058.1, pseF, pseI, flmB -> O-Antigen nucleotide sugar biosynthesis, and Glycosylation
pamA, rfbD-2, CRZ20666.1, CRZ20667.1, CRZ20668.1, CRZ20669.1, CRZ20671.1 -> Cellular polysaccharide biosynthetic process, and Transglycosylase SLT domain 1
lipA, lipB, CRZ19606.1, ctrA, ctrB, ctrC, ctrD, CRZ20343.1, CRZ20481.1, trmU, CRZ20655.1, CRZ21324.1, lsgF, wecA -> Polysaccharide transport, and Glycosyltransferase 2-like
CRZ20343.1, CRZ20481.1, trmU, CRZ20655.1, lsgF, wecA -> Glycosyltransferase 2-like, and Sulfur relay system
lipA, ctrA, ctrB, ctrC, ctrD -> Polysaccharide transport
CRZ20065.1, CRZ20066.1, CRZ20067.1, CRZ20068.1, yqiK -> Protease binding, and Phospholipid binding
CRZ19199.1, CRZ19200.1, mrr, CRZ19203.1, yacA, CRZ19205.1, CRZ19206.1, CRZ19207.1, CRZ19209.1, CRZ19210.1, CRZ19211.1, ubiE, terC, CRZ19214.1, mrp -> Mixed, incl. Nucleotidyltransferase substrate binding protein like, and Integral membrane protein TerC
mrr, CRZ19203.1, yacA, CRZ19205.1, CRZ19206.1, CRZ19207.1 -> Mixed, incl. Nucleotidyltransferase substrate binding protein like, and tRNA endonuclease-like domain superfamily
bioB, cyaA2, ribA, coaD, ribD, birA/coaX, folK, folA, sulII, folC, folB, panD, spoT, panB, ribE, thyA, panC, nudB, ribC, coaE, mutM, folE, relA, ribB -> Vitamin biosynthetic process, and Coenzyme A biosynthesis
CRZ19210.1, CRZ19211.1, ubiE, terC, CRZ19214.1 -> Mixed, incl. Integral membrane protein TerC, and Quinone cofactor methyltransferase activity
bioB, coaD, birA/coaX, folK, folA, sulII, folC, folB, panD, panB, thyA, panC, coaE, mutM -> Cellular modified amino acid biosynthetic process, and Coenzyme A biosynthesis
dedA, CRZ19189.1, CRZ19190.1, CRZ19191.1, CRZ19192.1, mviN, CRZ19253.1, higB, CRZ19506.1, CRZ19896.1, mod3, mod, CRZ20085.1, CRZ20086.1, CRZ20297.1, ftsK, dinG, CRZ20300.1, greB, CRZ20302.1, fklB, prmB, CRZ20306.1, CRZ20307.1, yhgF, CRZ20311.1, CRZ20355.1, CRZ21359.1, CRZ21360.1, CRZ21362.1, CRZ21363.1, CRZ21364.1, CRZ21365.1 -> Mixed, incl. DNA modification, and Toxin-antitoxin complex
CRZ19506.1, CRZ19896.1, mod3, mod, CRZ20297.1, ftsK, dinG, CRZ20300.1, greB, CRZ20302.1, fklB, prmB, CRZ20306.1, CRZ20307.1, yhgF, CRZ20311.1, CRZ20355.1, CRZ21359.1, CRZ21360.1, CRZ21362.1, CRZ21363.1, CRZ21364.1, CRZ21365.1 -> Mixed, incl. DNA modification, and Ribonuclease H-like superfamily
CRZ20297.1, ftsK, CRZ20300.1, greB, CRZ20302.1, fklB, prmB, CRZ20306.1, CRZ20307.1, yhgF -> Mixed, incl. FtsK gamma domain, and Ribbon-helix-helix
fklB, prmB, CRZ20306.1, CRZ20307.1, yhgF -> Mixed, incl. Ribbon-helix-helix, and YqgF/RNase H-like domain
bioB, birA/coaX, panD, panB, panC -> Pantothenate biosynthesis, and Biotin metabolic process
CRZ20297.1, ftsK, CRZ20300.1, greB, CRZ20302.1 -> Mixed, incl. FtsK gamma domain, and RNA polymerase binding
CRZ19896.1, mod3, mod, dinG, CRZ20355.1, CRZ21359.1, CRZ21360.1, CRZ21362.1, CRZ21363.1, CRZ21364.1, CRZ21365.1 -> Mixed, incl. DNA modification, and Type III restriction enzyme, res subunit
dinG, CRZ21362.1, CRZ21363.1, CRZ21364.1, CRZ21365.1 -> Endodeoxyribonuclease complex, and Type III restriction enzyme, res subunit
dedA, CRZ19189.1, CRZ19190.1, CRZ19191.1, CRZ19192.1, mviN, CRZ19253.1, higB, CRZ20085.1, CRZ20086.1 -> Mixed, incl. RelE toxin of RelE / RelB toxin-antitoxin system, and DedA family
dedA, CRZ19189.1, CRZ19190.1, CRZ19191.1, CRZ19192.1 -> Mixed, incl. DedA family, and Ribbon-helix-helix
mviN, CRZ19253.1, higB, CRZ20085.1, CRZ20086.1 -> RelE toxin of RelE / RelB toxin-antitoxin system, and Polysaccharide biosynthesis C-terminal domain
CRZ19482.1, CRZ19484.1, yihY, cysB, grxC, CRZ19680.1, CRZ19809.1, ytfH, ycaR, oxyR, CRZ19928.1, CRZ19929.1, CRZ19931.1, CRZ19932.1, CRZ19933.1, CRZ19934.1, CRZ20088.1, yqgE, yqgF, CRZ20365.1, CRZ20366.1, nnrD, CRZ20370.1, CRZ20521.1, mtrA, pcaC, pspE2, CRZ20965.1, CRZ21281.1, CRZ21283.1, CRZ21413.1, CRZ21414.1, metR -> Mixed, incl. LysR substrate binding domain, and Cellular response to chemical stimulus
CRZ19482.1, CRZ19484.1, yihY, cysB, oxyR, CRZ19928.1, CRZ19929.1, CRZ19931.1, CRZ19932.1, CRZ19933.1, CRZ19934.1, CRZ20521.1, mtrA, pcaC, pspE2, CRZ21281.1, CRZ21283.1, CRZ21413.1, CRZ21414.1, metR -> Mixed, incl. LysR substrate binding domain, and AhpD-like
yihY, cysB, oxyR, CRZ19928.1, CRZ19929.1, CRZ19931.1, CRZ19932.1, CRZ19933.1, CRZ19934.1, CRZ21281.1, CRZ21283.1, CRZ21413.1, CRZ21414.1, metR -> Mixed, incl. LysR substrate binding domain, and Regulation of DNA replication
yihY, cysB, oxyR, CRZ21281.1, metR -> LysR substrate binding domain
CRZ19928.1, CRZ19929.1, CRZ19931.1, CRZ19932.1, CRZ19933.1, CRZ19934.1 -> Mixed, incl. Regulation of DNA replication, and Phospholipid catabolic process
CRZ19482.1, CRZ19484.1, CRZ20521.1, mtrA, pcaC, pspE2 -> Mixed, incl. AhpD-like, and Protein of unknown function DUF4198
grxC, CRZ19680.1, CRZ19809.1, ytfH, ycaR, CRZ20088.1, yqgE, yqgF, CRZ20365.1, CRZ20366.1, nnrD, CRZ20370.1, CRZ20965.1 -> Mostly uncharacterized, incl. RNA capping, and Ribokinase-like
grxC, CRZ19680.1, ycaR, CRZ20365.1, CRZ20366.1, nnrD, CRZ20370.1 -> Mixed, incl. Ribokinase-like, and Glutaredoxin subgroup
